# Oxytocin signaling pathway - Odobenus rosmarus divergens (Pacific walrus)
KEGG pathway oro04921
Organism: Odobenus rosmarus divergens (Pacific walrus) (Eukaryotes > Animals > Mammals > Carnivora)
Projected from a reference pathway through KEGG orthologs, so not all of it need apply to this organism.
Class: Organismal Systems > Endocrine system

Oxytocin (OT) is a nonapeptide synthesized by the magno-cellular neurons located in the supraoptic (SON) and paraventricular (PVN) nuclei of the hypothalamus. It exerts a wide variety of central and peripheral effects. However, its best-known and most well-established roles are stimulation of uterine contractions during parturition and milk release during lactation. Oxytocin also influences cardiovascular regulation and various social behaviors. The actions of OT are all mediated by one type of OT receptor (OTR). This is a transmembrane receptor belonging to the G-protein-coupled receptor superfamily. The main signaling pathway is the Gq/PLC/Ins3 pathway, but the MAPK and the RhoA/Rho kinase pathways are also activated, contributing to increased prostaglandin production and direct contractile effect on myometrial cells. In the cardiovascular system, OTR is associated with the ANP-cGMP and NO-cGMP pathways, which reduce the force and rate of contraction and increase vasodilatation.

## Interactions and regulation (reference wiring, genes placed by orthology)
- MAP2K5 activates MAPK7 by phosphorylation.
- MAPK7 induces expression of PTGS2, MEF2C, JUN, CCND1, FOS and ELK1.
- OXT activates OXTR.
- OXTR activates GNAQ, GNAS/105757053 [GNAS], GNAI3 group (GNAI3, GNAI2, GNAI1, GNAO1) and CACNA1C group (CACNA1C, CACNA1D, CACNA1F, CACNA1S, CACNB1, CACNB2, CACNB3, CACNB4, CACNA2D1, CACNA2D2, CACNA2D3, CACNA2D4, CACNG1, CACNG2, CACNG3, CACNG4, CACNG5, CACNG6, CACNG7, CACNG8).
- OXTR indirectly activates RHOA.
- GNAQ activates HRAS group (HRAS, KRAS, NRAS, 101367134 [HRAS]) and PLCB3 group (PLCB3, PLCB2, PLCB4, PLCB1).
- GNAQ inhibits KCNJ2 group (KCNJ2, KCNJ12, KCNJ4, KCNJ14).
- HRAS group activates RAF1.
- RAF1 activates MAP2K1/MAP2K2 by phosphorylation.
- MAP2K1/MAP2K2 activates MAPK1/MAPK3 by phosphorylation.
- MAPK1/MAPK3 activates PLA2G4B group (PLA2G4B, PLA2G4A, PLA2G4F, PLA2G4D, PLA2G4E) by phosphorylation.
- MAPK1/MAPK3 induces expression of PTGS2, MEF2C, JUN, CCND1, FOS and ELK1.
- PLA2G4B group activates Arachidonate.
- PLCB3 group activates Diacylglycerol and D-myo-Inositol 1,4,5-trisphosphate.
- D-myo-Inositol 1,4,5-trisphosphate activates ITPR1/ITPR2/ITPR3.
- Diacylglycerol activates PRKCA/PRKCB/PRKCG.
- PRKCA/PRKCB/PRKCG activates CD38 and EEF2K.
- PRKCA/PRKCB/PRKCG activates RAF1 by phosphorylation.
- CD38 activates Cyclic ADP-ribose.
- Cyclic ADP-ribose activates TRPM2 and RYR1 group (RYR1, RYR2, RYR3, 101368222 [RYR2]).
- EEF2K inhibits EEF2 by phosphorylation.
- RHOA activates ROCK1/ROCK2.
- ROCK1/ROCK2 inhibits PPP1CB group (PPP1CB, PPP1CA, PPP1CC, PPP1R12A, PPP1R12B, PPP1R12C) by phosphorylation.
- PPP1CB group activates MYL6B/MYL6/MYL9 by dephosphorylation.
- GNAI3 group activates KCNJ3 group (KCNJ3, KCNJ6, KCNJ9, KCNJ5).
- GNAI3 group inhibits ADCY1 group (ADCY1, ADCY2, ADCY3, ADCY4, ADCY5, ADCY6, ADCY7, ADCY8, ADCY9).
- GNAI3 group indirectly activates PLCB3 group, PIK3CG/PIK3R5/PIK3R6 and SRC.
- ADCY1 group activates 3',5'-Cyclic AMP.
- 3',5'-Cyclic AMP activates PRKACB/PRKACA.
- PIK3CG/PIK3R5/PIK3R6 indirectly activates EGFR.
- EGFR indirectly activates MAPK1/MAPK3.
- MAPK1/MAPK3 induces expression of CDKN1A.
- PLCB3 group indirectly activates EGFR.
- SRC indirectly activates EGFR.
- GNAS/105757053 [GNAS] activates ADCY1 group.
- Calcium cation activates PRKCA/PRKCB/PRKCG and CALM2 group (CALM2, CALML6, CALM3, CALML3, CALML5, CALM1, CALML4, 101372085 [CALM], 101373722 [CALM], 101386691 [CALM]).
- CALM2 group activates PPP3CA group (PPP3CA, PPP3CB, PPP3CC, PPP3R2, PPP3R1), CAMKK2, CAMK1D group (CAMK1D, CAMK1G, CAMK1, CAMK2G, CAMK2D, CAMK2A, CAMK2B, CAMK4) and MYLK4 group (MYLK4, MYLK3, MYLK, MYLK2).
- PPP3CA group activates NFATC1 group (NFATC1, NFATC2, NFATC3, NFATC4) by dephosphorylation.
- NFATC1 group induces expression of PTGS2, RGS2 and RCAN1.
- CAMK1D group activates NOS3.
- NOS3 activates Nitric oxide.
- Nitric oxide activates GUCY1A2 group (GUCY1A2, GUCY1A1, GUCY1B1, 101365290 [GUCY1B]).
- GUCY1A2 group activates 3',5'-Cyclic GMP.
- CAMKK2 activates PRKAA1 group (PRKAA1, PRKAA2, PRKAB1, PRKAB2, PRKAG2, PRKAG1, PRKAG3).
- MYLK4 group activates MYL6B/MYL6/MYL9 by phosphorylation.
- NPPA activates NPR1/NPR2.
- NPR1/NPR2 activates 3',5'-Cyclic GMP.
- ACTB binds MYL6B/MYL6/MYL9.

## Genes
- MYLK4 (101368074): myosin light chain kinase family member 4 [K00907; EC 2.7.11.18]
- MYLK3 (101370711): myosin light chain kinase 3 [K00907; EC 2.7.11.18]
- MYLK (101378973): myosin light chain kinase, smooth muscle isoform X2 [K00907; EC 2.7.11.18]
- MYLK2 (101381609): myosin light chain kinase 2, skeletal/cardiac muscle isoform X2 [K00907; EC 2.7.11.18]
- CD38 (101364829): ADP-ribosyl cyclase/cyclic ADP-ribose hydrolase 1 [K01242; EC 3.2.2.6, 2.4.99.20]
- CALM2 (101366685): calmodulin isoform X1 [K02183]
- CALML6 (101370824): calmodulin-like protein 6 [K02183]
- CALM3 (101371788): calmodulin [K02183]
- 101372085: calmodulin-A-like [K02183]
- 101373722: calmodulin-alpha-like [K02183]
- CALML3 (101376265): calmodulin-like protein 3 [K02183]
- CALML5 (101376564): calmodulin-like protein 5 [K02183]
- CALM1 (101379187): calmodulin isoform X1 [K02183]
- CALML4 (101384567): LOW QUALITY PROTEIN: calmodulin-like protein 4 [K02183]
- 101386691: calmodulin-like [K02183]
- PRKCA (101386060): protein kinase C alpha type [K02677; EC 2.7.11.13]
- 101367134: GTPase HRas-like [K02833]
- HRAS (101372786): GTPase HRas isoform X1 [K02833]
- EEF2 (101377654): elongation factor 2 [K03234]
- OXTR (101367602): oxytocin receptor [K04229]
- PRKACB (101367408): cAMP-dependent protein kinase catalytic subunit beta [K04345; EC 2.7.11.11]
- PRKACA (101383001): cAMP-dependent protein kinase catalytic subunit alpha isoform X1 [K04345; EC 2.7.11.11]
- PPP3CA (101363063): serine/threonine-protein phosphatase 2B catalytic subunit alpha isoform isoform X1 [K04348; EC 3.1.3.16]
- PPP3CB (101363831): serine/threonine-protein phosphatase 2B catalytic subunit beta isoform isoform X2 [K04348; EC 3.1.3.16]
- PPP3CC (101385000): serine/threonine-protein phosphatase 2B catalytic subunit gamma isoform isoform X2 [K04348; EC 3.1.3.16]
- EGFR (101386858): epidermal growth factor receptor isoform X2 [K04361; EC 2.7.10.1]
- RAF1 (101372149): RAF proto-oncogene serine/threonine-protein kinase isoform X2 [K04366; EC 2.7.11.1]
- MAP2K1 (101365373): dual specificity mitogen-activated protein kinase kinase 1 isoform X1 [K04368; EC 2.7.12.2]
- MAP2K2 (101376586): dual specificity mitogen-activated protein kinase kinase 2 [K04369; EC 2.7.12.2]
- MAPK1 (101372573): mitogen-activated protein kinase 1 isoform X1 [K04371; EC 2.7.11.24]
- MAPK3 (101382213): mitogen-activated protein kinase 3 isoform X1 [K04371; EC 2.7.11.24]
- ELK1 (101373422): ETS domain-containing protein Elk-1 [K04375]
- FOS (101366773): proto-oncogene c-Fos isoform X1 [K04379]
- NFATC1 (101385449): nuclear factor of activated T-cells, cytoplasmic 1 [K04446]
- JUN (101368207): transcription factor AP-1 isoform X1 [K04448]
- MEF2C (101370419): myocyte-specific enhancer factor 2C isoform X1 [K04454]
- MAP2K5 (101383722): dual specificity mitogen-activated protein kinase kinase 5 isoform X1 [K04463; EC 2.7.12.2]
- MAPK7 (101365927): mitogen-activated protein kinase 7 [K04464; EC 2.7.11.24]
- CCND1 (101371532): G1/S-specific cyclin-D1 [K04503]
- RHOA (101383468): transforming protein RhoA isoform X1 [K04513]
- ROCK1 (101386230): rho-associated protein kinase 1 isoform X2 [K04514; EC 2.7.11.39]
- CAMK2G (101367567): calcium/calmodulin-dependent protein kinase type II subunit gamma isoform X2 [K04515; EC 2.7.11.17]
- CAMK2D (101375584): calcium/calmodulin-dependent protein kinase type II subunit delta [K04515; EC 2.7.11.17]
- CAMK2A (101375944): calcium/calmodulin-dependent protein kinase type II subunit alpha isoform X1 [K04515; EC 2.7.11.17]
- CAMK2B (101384300): calcium/calmodulin-dependent protein kinase type II subunit beta isoform X1 [K04515; EC 2.7.11.17]
- GNAO1 (101376297): guanine nucleotide-binding protein G(o) subunit alpha isoform X1 [K04534]
- GNAI3 (101367568): guanine nucleotide-binding protein G(k) subunit alpha [K04630]
- GNAI2 (101367936): guanine nucleotide-binding protein G(i) subunit alpha-2 isoform X1 [K04630]
- GNAI1 (101376186): guanine nucleotide-binding protein G(i) subunit alpha-1 isoform X1 [K04630]
- GNAS (101364060): guanine nucleotide-binding protein G(s) subunit alpha isoforms XLas isoform X1 [K04632]
- 105757053: neuroendocrine secretory protein 55 [K04632]
- GNAQ (101384596): guanine nucleotide-binding protein G(q) subunit alpha [K04634]
- CACNA1C (101365624): voltage-dependent L-type calcium channel subunit alpha-1C isoform X1 [K04850]
- CACNA1D (101383514): voltage-dependent L-type calcium channel subunit alpha-1D isoform X1 [K04851]
- CACNA1F (101364481): voltage-dependent L-type calcium channel subunit alpha-1F isoform X1 [K04853]
- CACNA1S (101385947): voltage-dependent L-type calcium channel subunit alpha-1S [K04857]
- CACNA2D1 (101373490): voltage-dependent calcium channel subunit alpha-2/delta-1 isoform X3 [K04858]
- CACNA2D2 (101372567): voltage-dependent calcium channel subunit alpha-2/delta-2 isoform X1 [K04859]
- CACNA2D3 (101369586): voltage-dependent calcium channel subunit alpha-2/delta-3 [K04860]
- CACNA2D4 (101374807): voltage-dependent calcium channel subunit alpha-2/delta-4 [K04861]
- CACNB1 (101369484): voltage-dependent L-type calcium channel subunit beta-1 isoform X2 [K04862]
- CACNB2 (101384101): voltage-dependent L-type calcium channel subunit beta-2 isoform X1 [K04863]
- CACNB3 (101372967): voltage-dependent L-type calcium channel subunit beta-3 isoform X1 [K04864]
- CACNB4 (101374377): voltage-dependent L-type calcium channel subunit beta-4 isoform X1 [K04865]
- CACNG1 (101385170): voltage-dependent calcium channel gamma-1 subunit [K04866]
- CACNG2 (101371776): voltage-dependent calcium channel gamma-2 subunit [K04867]
- CACNG3 (101380585): voltage-dependent calcium channel gamma-3 subunit [K04868]
- CACNG4 (101385471): voltage-dependent calcium channel gamma-4 subunit [K04869]
- CACNG5 (101385761): voltage-dependent calcium channel gamma-5 subunit [K04870]
- CACNG6 (101363836): voltage-dependent calcium channel gamma-6 subunit isoform X1 [K04871]
- CACNG7 (101363554): voltage-dependent calcium channel gamma-7 subunit [K04872]
- CACNG8 (101369649): voltage-dependent calcium channel gamma-8 subunit [K04873]
- ITPR1 (101367743): inositol 1,4,5-trisphosphate receptor type 1 isoform X1 [K04958]
- ITPR2 (101377380): inositol 1,4,5-trisphosphate receptor type 2 [K04959]
- ITPR3 (101380808): inositol 1,4,5-trisphosphate receptor type 3 isoform X2 [K04960]
- RYR1 (101364655): ryanodine receptor 1 [K04961]
- 101368222: ryanodine receptor 2-like [K04962]
- RYR2 (101372904): ryanodine receptor 2 [K04962]
- RYR3 (101385528): ryanodine receptor 3 [K04963]
- TRPM2 (101364340): transient receptor potential cation channel subfamily M member 2 [K04977; EC 3.6.1.13]
- KCNJ2 (101381383): inward rectifier potassium channel 2 [K04996]
- KCNJ3 (101383826): G protein-activated inward rectifier potassium channel 1 isoform X1 [K04997]
- KCNJ4 (101376656): inward rectifier potassium channel 4 [K04998]
- KCNJ5 (101370849): G protein-activated inward rectifier potassium channel 4 [K04999]
- KCNJ6 (101366647): G protein-activated inward rectifier potassium channel 2 [K05000]
- KCNJ9 (101378770): G protein-activated inward rectifier potassium channel 3 [K05002]
- KCNJ12 (101378940): ATP-sensitive inward rectifier potassium channel 12 [K05005]
- KCNJ14 (101378814): ATP-sensitive inward rectifier potassium channel 14 [K05007]
- OXT (101386183): LOW QUALITY PROTEIN: oxytocin-neurophysin 1 [K05243]
- ACTB (101375328): actin, cytoplasmic 1 isoform X2 [K05692]
- SRC (101368668): proto-oncogene tyrosine-protein kinase Src [K05704; EC 2.7.10.2]
- PLCB3 (101375710): 1-phosphatidylinositol 4,5-bisphosphate phosphodiesterase beta-3 isoform X1 [K05858; EC 3.1.4.11]
- PLCB2 (101379806): 1-phosphatidylinositol 4,5-bisphosphate phosphodiesterase beta-2 [K05858; EC 3.1.4.11]
- PLCB4 (101386162): 1-phosphatidylinositol 4,5-bisphosphate phosphodiesterase beta-4 isoform X2 [K05858; EC 3.1.4.11]
- PLCB1 (101386750): 1-phosphatidylinositol 4,5-bisphosphate phosphodiesterase beta-1 isoform X1 [K05858; EC 3.1.4.11]
- CAMK4 (101369425): calcium/calmodulin-dependent protein kinase type IV [K05869; EC 2.7.11.17]
- PPP3R2 (101368686): calcineurin subunit B type 2 [K06268]
- PPP3R1 (101386271): calcineurin subunit B type 1 isoform X1 [K06268]
- PPP1CB (101372346): serine/threonine-protein phosphatase PP1-beta catalytic subunit isoform X1 [K06269; EC 3.1.3.16]
- PPP1CA (101382867): serine/threonine-protein phosphatase PP1-alpha catalytic subunit isoform X1 [K06269; EC 3.1.3.16]
- PPP1CC (101386053): serine/threonine-protein phosphatase PP1-gamma catalytic subunit isoform X1 [K06269; EC 3.1.3.16]
- PPP1R12A (101384536): protein phosphatase 1 regulatory subunit 12A isoform X2 [K06270]
- CDKN1A (101375107): cyclin-dependent kinase inhibitor 1 [K06625]
- PRKAA1 (101372712): 5'-AMP-activated protein kinase catalytic subunit alpha-1 [K07198; EC 2.7.11.31]
- PRKAA2 (101379000): 5'-AMP-activated protein kinase catalytic subunit alpha-2 isoform X1 [K07198; EC 2.7.11.31]
- PRKAB1 (101372153): 5'-AMP-activated protein kinase subunit beta-1 [K07199]
- PRKAB2 (101383756): 5'-AMP-activated protein kinase subunit beta-2 isoform X1 [K07199]
- PRKAG2 (101364224): 5'-AMP-activated protein kinase subunit gamma-2 isoform X2 [K07200]
- PRKAG1 (101369816): 5'-AMP-activated protein kinase subunit gamma-1 isoform X1 [K07200]
- PRKAG3 (101374600): 5'-AMP-activated protein kinase subunit gamma-3 [K07200]
- CAMKK2 (101366735): calcium/calmodulin-dependent protein kinase kinase 2 isoform X1 [K07359; EC 2.7.11.17]
- KRAS (101370458): GTPase KRas isoform X2 [K07827]
- NRAS (101363525): GTPase NRas [K07828]
- ADCY1 (101379158): adenylate cyclase type 1 [K08041; EC 4.6.1.1]
- ADCY2 (101365382): adenylate cyclase type 2 [K08042; EC 4.6.1.1]
- ADCY3 (101368682): adenylate cyclase type 3 [K08043; EC 4.6.1.1]
- ADCY4 (101374313): adenylate cyclase type 4 [K08044; EC 4.6.1.1]
- ADCY5 (101380824): adenylate cyclase type 5 [K08045; EC 4.6.1.1]
- ADCY6 (101373816): adenylate cyclase type 6 isoform X1 [K08046; EC 4.6.1.1]
- ADCY7 (101377421): adenylate cyclase type 7 [K08047; EC 4.6.1.1]
- ADCY8 (101370350): adenylate cyclase type 8 isoform X1 [K08048; EC 4.6.1.1]
- ADCY9 (101364108): adenylate cyclase type 9 [K08049; EC 4.6.1.1]
- EEF2K (101363112): eukaryotic elongation factor 2 kinase [K08292; EC 2.7.11.20]
- CAMK1D (101363153): calcium/calmodulin-dependent protein kinase type 1D [K08794; EC 2.7.11.17]
- CAMK1G (101368451): calcium/calmodulin-dependent protein kinase type 1G [K08794; EC 2.7.11.17]
- CAMK1 (101375985): calcium/calmodulin-dependent protein kinase type 1 isoform X1 [K08794; EC 2.7.11.17]
- PTGS2 (101375484): prostaglandin G/H synthase 2 [K11987; EC 1.14.99.1]
- GUCY1A2 (101369879): guanylate cyclase soluble subunit alpha-2 [K12318; EC 4.6.1.2]
- GUCY1A1 (101381618): guanylate cyclase soluble subunit alpha-3 [K12318; EC 4.6.1.2]
- 101365290: guanylate cyclase soluble subunit beta-2-like [K12319; EC 4.6.1.2]
- GUCY1B1 (101380641): guanylate cyclase soluble subunit beta-1 isoform X2 [K12319; EC 4.6.1.2]
- NPR1 (101384059): atrial natriuretic peptide receptor 1 [K12323; EC 4.6.1.2]
- NPR2 (101385033): atrial natriuretic peptide receptor 2 isoform X1 [K12324; EC 4.6.1.2]
- PPP1R12B (101369772): protein phosphatase 1 regulatory subunit 12B isoform X3 [K12329]
- NPPA (101368657): natriuretic peptides A [K12334]
- MYL6B (101362438): myosin light chain 6B [K12751]
- MYL6 (101362739): myosin light polypeptide 6 isoform X2 [K12751]
- MYL9 (101362788): myosin regulatory light polypeptide 9 isoform X1 [K12755]
- NOS3 (101382350): nitric oxide synthase, endothelial isoform X2 [K13242; EC 1.14.13.39]
- PLA2G4B (101362322): cytosolic phospholipase A2 beta [K16342; EC 3.1.1.4]
- PLA2G4A (101374803): cytosolic phospholipase A2 isoform X1 [K16342; EC 3.1.1.4]
- PLA2G4F (101377203): cytosolic phospholipase A2 zeta [K16342; EC 3.1.1.4]
- PLA2G4D (101377493): cytosolic phospholipase A2 delta [K16342; EC 3.1.1.4]
- PLA2G4E (101386671): cytosolic phospholipase A2 epsilon [K16342; EC 3.1.1.4]
- NFATC2 (101379396): nuclear factor of activated T-cells, cytoplasmic 2 isoform X1 [K17332]
- NFATC3 (101378978): nuclear factor of activated T-cells, cytoplasmic 3 isoform X1 [K17333]
- NFATC4 (101373256): nuclear factor of activated T-cells, cytoplasmic 4 isoform X2 [K17334]
- ROCK2 (101372971): rho-associated protein kinase 2 [K17388; EC 2.7.11.39]
- PPP1R12C (101384064): protein phosphatase 1 regulatory subunit 12C isoform X1 [K17457]
- RCAN1 (101368277): calcipressin-1 [K17901]
- RGS2 (101373896): regulator of G-protein signaling 2 [K18154]
- PRKCB (101380879): protein kinase C beta type isoform X1 [K19662; EC 2.7.11.13]
- PRKCG (101363254): protein kinase C gamma type isoform X1 [K19663; EC 2.7.11.13]
- PIK3CG (101362272): phosphatidylinositol 4,5-bisphosphate 3-kinase catalytic subunit gamma isoform isoform X1 [K21289; EC 2.7.1.153]
- PIK3R5 (101374579): phosphoinositide 3-kinase regulatory subunit 5 [K21290]
- PIK3R6 (101375062): phosphoinositide 3-kinase regulatory subunit 6 [K21290]
